A KEGG organism pathway
Organism: Lactococcus lactis subsp. lactis NCDO 2118 (Prokaryotes > Bacteria > Bacilli > Lactococcus)
Genes are placed on KEGG's reference pathway by orthology. The organism may not use every step.

Reactions
  Cephalosporin C => Deacetylcephalosporin C. Cephalosporin C + H2O <=> Deacetylcephalosporin C + Acetate (R03062, EC 3.1.1.41). Catalysed by cephalosporin-C deacetylase: axe (NCDO2118_1409).
  Penicillin => 6-Aminopenicillanate. Penicillin + H2O <=> Carboxylate + 6-Aminopenicillanate (R02170, EC 3.5.1.11). Catalysed by penicillin V amidase: pacA (NCDO2118_1135), pacB (NCDO2118_1956).

Compounds on the reference map, across all species
L-Cysteine; L-Valine; Penicillin; Cephalosporin C; L-2-Aminoadipate; 6-Aminopenicillanate; Deacetylcephalosporin C; (7R)-7-(5-Carboxy-5-oxopentanoyl)aminocephalosporinate; delta-(L-2-Aminoadipyl)-L-cysteinyl-D-valine; Isopenicillin N; Penicillin N; Deacetoxycephalosporin C; Cephamycin C; Penicilloic acid; O-Carbamoyl-deacetylcephalosporin C; 7a-Hydroxy-O-carbamoyl-deacetylcephalosporin C; 7-Aminocephalosporanic acid; (7R)-7-(4-Carboxybutanamido)cephalosporanate

Name of this pathway: Penicillin and cephalosporin biosynthesis - Lactococcus lactis subsp. lactis NCDO 2118
KEGG pathway llx00311
Class: Metabolism > Biosynthesis of other secondary metabolites

Penicillins (Penams) and cephalosporins (cephems) are beta-lactam antibiotics containing 6-aminopenicillanate (6-APA) and 7-aminocephalosporanate (7-ACA) nuclei, respectively. 6-APA and 7-ACA are key intermediates for a variety of semisynthetic penicillin and cephalosporin derivatives. Penicillins are produced only by fungi, while cephalosporins (including cephamycins) are produced by fungi and bacteria. Both antibiotics are synthesized from L-2-aminoadipate, L-cysteine and L-valine through a common pathway. It starts with the condensation of these three amino acids by the non-ribosomal peptide synthetase to form the tripeptide delta-(L-2-aminoadipyl)-L-cysteinyl-D-valine (ACV). The linear ACV tripeptide is then converted to bicyclic isopenicillin N by isopenicillin N synthase, in which the beta-lactam ring is formed. Isopenicillin N is the branch point of penicillin and cephalosporin pathways.

Related pathways
  Lysine degradation
